One subsystem of EMBL GEMs Denitrovibrio acetiphilus DSM 12809, a genome-scale metabolic model of Denitrovibrio acetiphilus DSM 12809: 9 reactions and 10 genes.
The model file names no subsystems; reactions are grouped by the subsystem or pathway that their identifiers have in BiGG, VMH, KEGG or MetaCyc, so a group may be only a fragment of its pathway.

- Cys-Gly + H2O => L-Cysteine + Glycine in the cytosol. Alanyl aminopeptidase (cys-gly) (EC 3.4.13.18), encoded by WP_013009405.1 or WP_013011663.1.
- L-Cysteine => L-Alanine + Sulfur in the cytosol. Cysteine desulfurase, encoded by WP_013011663.1.
- 2-Oxoglutarate + L-Cysteine <=> L-Glutamate + Mercaptopyruvate in the cytosol. Cysteine transaminase (EC 2.6.1.3), encoded by WP_013009358.1.
- H2O + Adenosine 3',5'-bisphosphate => AMP + Phosphate in the cytosol. 3',5'-bisphosphate nucleotidase (EC 3.1.3.7), encoded by WP_013010395.1 or WP_013011999.1.
- ATP + GTP + H2O + Sulfate => Adenosine 5'-phosphosulfate + GDP + Phosphate + Diphosphate in the cytosol. Sulfate adenyltransferase (EC 2.7.7.4), encoded by WP_013009702.1.
- Adenosine 5'-phosphosulfate + ATP => ADP + H+ + 3'-Phosphoadenylyl sulfate in the cytosol. Adenylyl-sulfate kinase (EC 2.7.1.25), no gene assigned.
- Acetyl-CoA + L-Serine <=> O-Acetyl-L-serine + Coenzyme A in the cytosol. Serine O-acetyltransferase (EC 2.3.1.30), encoded by WP_013011661.1.
- O-Acetyl-L-serine + Hydrogen sulfide => Acetate + L-Cysteine + H+ in the cytosol. Cysteine synthase (EC 2.5.1.65), encoded by WP_013011633.1 or WP_013011779.1.
- O-Acetyl-L-serine + Thiosulfate => Acetate + S-Sulfo-L-cysteine in the cytosol. O-acetyl-L-serine sulfhydrylase (EC 2.5.1.47), encoded by WP_013011575.1.

Genes: WP_013009405.1, WP_013011663.1, WP_013010395.1, WP_013011999.1, WP_013011633.1, WP_013011779.1, WP_013009358.1, WP_013009702.1, WP_013011661.1, WP_013011575.1

Subsystem: Cysteine Metabolism